GMP biosynthesis in Neospora caninum

Class: Purine metabolism. Proteins placed by automatic annotation (unreviewed entries).

Sub-pathway: GMP from XMP (L-Gln route)
Step 1 of 1: GMP synthase (glutamine-hydrolyzing) (EC 6.3.5.2). Genes: NCLIV_030970 (F0VHU9)
  XMP + L-glutamine + ATP + H2O = GMP + L-glutamate + AMP + diphosphate + 2 H(+) [RHEA:11680]
